# Hormone signaling - Macrobrachium rosenbergii (giant freshwater prawn)
KEGG pathway mrj04081
Organism: Macrobrachium rosenbergii (giant freshwater prawn) (Eukaryotes > Animals > other Arthropods > Crustaceans)
The steps and any description are KEGG's general ones. This genome's genes are matched to them by orthology.
Only part of this genome's gene assignments is listed here.
Class: Environmental Information Processing > Signaling molecules and interaction

## Interactions and regulation (reference wiring, genes placed by orthology)
* 136850832 [TRHR] activates Gbeta13F group (Gbeta13F, Gbeta5, 136834819 [GNAQ], 136845163 [GNA15]).
* Gbeta13F group activates norpA/136854573 [PLCB].
* Urodilatin activates 136826645 [NPR1]/136848862 [NPR1].
* 136826645 [NPR1]/136848862 [NPR1] activates 3',5'-Cyclic GMP.
* 3',5'-Cyclic GMP activates for/136834696 [PRKG1].
* CrzR activates Gbeta13F group and Galphas/Gbeta13F/Gbeta5.
* Galphas/Gbeta13F/Gbeta5 activates Ac13E group (Ac13E, 136829342 [ADCY1], 136836285 [ADCY2], 136847752 [ADCY3], 136847761 [ADCY3], 136842694 [ADCY5]).
* Ac13E group activates 3',5'-Cyclic AMP.
* 3',5'-Cyclic AMP activates Pka-C1.
* 136849257 [CRHR1]/136855681 [CRHR1] activates Gbeta13F group, Galphai group (Galphai, Galphao, Gbeta13F, Gbeta5) and Galphas/Gbeta13F/Gbeta5.
* Galphai group inhibits Ac13E group.
* L-Noradrenaline/L-Adrenaline activates 136845819 [ADRB1]/136845357 [ADRB2].
* 136845819 [ADRB1]/136845357 [ADRB2] activates Galphas/Gbeta13F/Gbeta5 and Galphai group.
* 136851610 [NPR2] activates 3',5'-Cyclic GMP.
* 136835227 [HCRTR2] activates Gbeta13F group and Galphas/Gbeta13F/Gbeta5.
* Dopamine activates 136833662 [DRD1], 136826546 [DRD2] and the complex of 136833662 [DRD1] + 136826546 [DRD2].
* 136826546 [DRD2] activates Galphai group.
* 136833662 [DRD1] activates Galphas/Gbeta13F/Gbeta5.
* 136833662 [DRD1] activates Gbeta13F group.
* 136833662 [DRD1] binds 136826546 [DRD2].
* Galphai group activates Nos group (Nos, 136846015 [NOS1], 136846021 [NOS1], 136846024 [NOS1]).
* 136850631 [MCHR1] activates Gbeta13F group and Galphai group.
* 136843245 [AVPR1A]/136845220 [AVPR1B] activates Galphas/Gbeta13F/Gbeta5.
* beta-Endorphin activates 136826214 [OPRK1]/136839606 [OPRM1].
* 136826214 [OPRK1]/136839606 [OPRM1] activates Gbeta13F group and Galphai group.
* hop activates Stat92E.
* 3',5'-Cyclic AMP activates Epac.
* 136825712 [CCKAR] activates Gbeta13F group and cta/Gbeta13F/Gbeta5.
* cta/Gbeta13F/Gbeta5 activates Rho1/136829722 [RHOA].
* Mad activates Med.
* 136833351 [SRC] activates Pi3K92E/Pi3K21B/136845874 [PIK3CA_B_D].
* 136856093 [PTH1R] activates Gbeta13F group and Galphas/Gbeta13F/Gbeta5.
* AdipoR activates 136849152 [APPL1].
* 136849152 [APPL1] activates Lkb1.

## Genes
* 136845874: phosphatidylinositol 4,5-bisphosphate 3-kinase catalytic subunit alpha isoform-like [K00922; EC 2.7.1.153]
* Pi3K92E (136853536): (RefSeq) phosphatidylinositol 4,5-bisphosphate 3-kinase catalytic subunit delta isoform isoform X1 [K00922; EC 2.7.1.153]
* Pi3K21B (136854502): phosphoinositide-3-kinase regulatory subunit alpha/beta/delta [K02649]
* 136845819: adrenergic receptor beta-1 [K04141]
* 136845357: adrenergic receptor beta-2 [K04142]
* 136833662: dopamine receptor D1 [K04144]
* 136826546: dopamine receptor D2 [K04145]
* 136825712: galanin receptor 2a-like isoform X1 [K04194]
* 136826214: kappa-type opioid receptor [K04214]
* 136839606: mu-type opioid receptor [K04215]
* 136843245: oxytocin receptor-like [K04226]
* 136845220: arginine vasopressin receptor 1B [K04227]
* 136835227: hypocretin (orexin) receptor 2 [K04239]
* CrzR (136848136): gonadotropin-releasing hormone receptor isoform X1 [K04280]
* 136850832: thyrotropin-releasing hormone receptor [K04282]
* 136850631: melanin-concentrating hormone receptor 1 [K04320]
* Pka-C1 (136833989): (RefSeq) cAMP-dependent protein kinase catalytic subunit 1 isoform X1 [K04345; EC 2.7.11.11]
* cta (136825735): guanine nucleotide-binding protein subunit alpha-12 [K04346]
* Epac (136850133): Rap guanine nucleotide exchange factor 4 [K04351]
* hop (136831428): (RefSeq) tyrosine-protein kinase hopscotch [K04447; EC 2.7.10.2]
* Med (136836916): mothers against decapentaplegic homolog 4 [K04501]
* 136829722: Ras homolog gene family, member A [K04513]
* Rho1 (136856664): Ras homolog gene family, member A [K04513]
* 136839536: insulin-like growth factor 1 receptor [K04527; EC 2.7.10.1]
* 136847715: insulin receptor-like isoform X1 [K04527; EC 2.7.10.1]
* Galphao (136829299): guanine nucleotide-binding protein G(o) subunit alpha [K04534]
* Gbeta13F (136844866): guanine nucleotide-binding protein G(I)/G(S)/G(T) subunit beta-1 [K04536]
* Gbeta5 (136826922): guanine nucleotide-binding protein subunit beta-5 [K04539]
* 136849257: diuretic hormone receptor-like [K04578]
* 136855681: corticotropin-releasing factor receptor 1-like [K04578]
* 136856093: secretin receptor-like isoform X1 [K04585]
* Galphai (136829488): guanine nucleotide-binding protein G(i) subunit alpha [K04630]
* Galphas (136841635): guanine nucleotide-binding protein G(s) subunit alpha [K04632]
* 136834819: guanine nucleotide-binding protein G(q) subunit alpha [K04634]
* 136845163: guanine nucleotide-binding protein G(q) subunit alpha-like isoform X1 [K04637]
* sax (136838591): (RefSeq) activin receptor type-1 [K04675; EC 2.7.11.30]
* Mad (136855844): mothers against decapentaplegic homolog 1 [K04676]
* 136854341: insulin-like peptide receptor [K05087; EC 2.7.10.1]
* 136833351: tyrosine-protein kinase fyna-like [K05704; EC 2.7.10.2]
* norpA (136850580): (RefSeq) 1-phosphatidylinositol 4,5-bisphosphate phosphodiesterase isoform X1 [K05858; EC 3.1.4.11]
* 136854573: LOW QUALITY PROTEIN: 1-phosphatidylinositol 4,5-bisphosphate phosphodiesterase classes I and II-like [K05858; EC 3.1.4.11]
* AdipoR (136826761): adiponectin receptor [K07297]
* Lkb1 (136835887): (RefSeq) serine\/threonine-protein kinase stk11 isoform X1 [K07298; EC 2.7.11.1]
* 136834696: cGMP-dependent protein kinase, isozyme 1-like [K07376; EC 2.7.11.12]
* for (136835381): (RefSeq) cGMP-dependent protein kinase 1 isoform X1 [K07376; EC 2.7.11.12]
* 136829342: LOW QUALITY PROTEIN: Ca(2+)\/calmodulin-responsive adenylate cyclase-like [K08041; EC 4.6.1.1]
* 136836285: adenylate cyclase type 2-like isoform X1 [K08042; EC 4.6.1.1]
* 136847752: LOW QUALITY PROTEIN: adenylate cyclase type 3-like [K08043; EC 4.6.1.1]
* 136847761: adenylate cyclase type 3-like [K08043; EC 4.6.1.1]
* 136842694: adenylate cyclase type 6-like [K08045; EC 4.6.1.1]
* Ac13E (136833802): (RefSeq) adenylate cyclase type 9 isoform X1 [K08049; EC 4.6.1.1]
* 136829745: MFS transporter, MCT family, solute carrier family 16 (monocarboxylic acid transporters), member 10 [K08187]
* 136849152: DCC-interacting protein 13 alpha [K08733]
* Stat92E (136848655): signal transducer and activator of transcription 5B [K11224]
* 136826645: atrial natriuretic peptide receptor 1 [K12323; EC 4.6.1.2]
* 136848862: atrial natriuretic peptide receptor 1-like [K12323; EC 4.6.1.2]
* 136851610: atrial natriuretic peptide receptor 1-like [K12324; EC 4.6.1.2]
* Nos (136839537): (RefSeq) nitric oxide synthase-like protein [K13240; EC 1.14.13.39]
* 136846015: nitric oxide synthase, salivary gland-like [K13240; EC 1.14.13.39]
* 136846021: nitric oxide synthase, salivary gland-like [K13240; EC 1.14.13.39]
* 136846024: nitric oxide synthase, salivary gland-like [K13240; EC 1.14.13.39]
* tkv (136839402): (RefSeq) bone morphogenetic protein receptor type-1B [K13578; EC 2.7.11.30]
* 136842875: solute carrier family 40 (iron-regulated transporter), member 1 [K14685]
